L-cysteine biosynthesis in Rhodanobacter denitrificans

Class: Amino-acid biosynthesis. Proteins placed by automatic annotation (unreviewed entries).

Sub-pathway: L-cysteine from L-serine
Step 1 of 2. Genes: R2APBS1_2401 (I4WWJ6), DEO45_04125 (A0A368KIZ0)
  succinyl-CoA + L-serine = O-succinyl-L-serine + CoA [RHEA:52820]
Step 2 of 2: cysteine synthase (EC 2.5.1.47). Genes: R2APBS1_1504 (I4WVD3), cysK (DEO45_08510, A0A368KDW3)
  O-acetyl-L-serine + hydrogen sulfide = L-cysteine + acetate [RHEA:14829]
